Fatty acids biosynthesis in Chitiniphilus CD1

Genome GCF_025642115.1 (Betaproteobacteria); 15 of 15 orthologous groups present.

- AccA, Acetyl-CoA carboxylase alpha subunit (COG0825; EC 6.4.1.2): N8I74_RS08750 (WP_263126510.1, 322 aa)
- AccB, Biotin carboxyl carrier protein (COG0511): N8I74_RS07065 (WP_263126168.1, 154 aa)
- AccC, Biotin carboxylase (COG0439; EC 6.3.4.14): N8I74_RS07060 (WP_263126167.1, 454 aa)
- AccD, Acetyl-CoA carboxylase beta subunit (COG0777; EC 6.4.1.2): N8I74_RS10440 (WP_263122982.1, 289 aa)
- FabD, Malonyl CoA-acyl carrier protein transacylase (COG0331; EC 2.3.1.39): N8I74_RS04010 (WP_263125640.1, 372 aa), N8I74_RS16625 (WP_263124259.1, 308 aa)
- FabH, 3-oxoacyl-[acyl-carrier-protein] synthase III (COG0332; EC 2.3.1.41;EC 2.3.1.180): N8I74_RS04245 (WP_263125683.1, 629 aa), N8I74_RS16630 (WP_263124260.1, 318 aa)
- FabG, 3-oxoacyl-[acyl-carrier-protein] reductase (COG1028; EC 1.1.1.100): N8I74_RS01670 (WP_263125185.1, 261 aa), N8I74_RS02965 (WP_263125433.1, 241 aa), N8I74_RS03720 (WP_263125578.1, 3416 aa), N8I74_RS03770 (WP_263125588.1, 244 aa), N8I74_RS03785 (WP_263125591.1, 4966 aa), N8I74_RS03790 (WP_263125592.1, 4477 aa), N8I74_RS04115 (WP_263125659.1, 249 aa), N8I74_RS08500 (WP_263126462.1, 246 aa), N8I74_RS09775 (WP_263122818.1, 1780 aa), N8I74_RS13290 (WP_263123584.1, 244 aa), N8I74_RS14120 (WP_263123744.1, 284 aa), N8I74_RS14480 (WP_263123815.1, 254 aa), N8I74_RS16620 (WP_263124258.1, 247 aa)
- FabA, 3-hydroxymyristoyl/3-hydroxydecanoyl-[acyl carrier protein] dehydratase (COG0764; EC 4.2.1.59): N8I74_RS03020 (WP_263125444.1, 547 aa), N8I74_RS13400 (WP_263123606.1, 151 aa)
- FabI, Enoyl-[acyl-carrier-protein] reductase (COG0623; EC 1.3.1.9): N8I74_RS07655 (WP_263126291.1, 261 aa), N8I74_RS15425 (WP_263123998.1, 264 aa), N8I74_RS17345 (WP_263124427.1, 256 aa)
- FabB, 3-oxoacyl-[acyl-carrier-protein] synthase (COG0304; EC 2.3.1.41): N8I74_RS02975 (WP_263125435.1, 388 aa), N8I74_RS04005 (WP_263125639.1, 419 aa), N8I74_RS10125 (WP_263122900.1, 365 aa), N8I74_RS16610 (WP_263124257.1, 413 aa)
- PaaJ, Acetyl-CoA acetyltransferase (COG0183; EC 2.3.1.9): N8I74_RS12295 (WP_263123399.1, 401 aa), N8I74_RS14000 (WP_263123721.1, 394 aa)
- FadB, 3-hydroxyacyl-CoA dehydrogenase (COG1250; EC 1.1.1.35): N8I74_RS12300 (WP_263123400.1, 794 aa)
- CaiD, Enoyl-CoA hydratase/carnithine racemase (COG1024; EC 4.2.1.17;EC 4.2.1.149): N8I74_RS03780 (WP_263125590.1, 5588 aa), N8I74_RS03785 (WP_263125591.1, 4966 aa), N8I74_RS03990 (WP_263125635.1, 261 aa), N8I74_RS03995 (WP_263125637.1, 249 aa), N8I74_RS12300 (WP_263123400.1, 794 aa), N8I74_RS16160 (WP_263124157.1, 359 aa)
- CaiA, Acyl-CoA dehydrogenase (COG1960; EC 1.3.99.-): N8I74_RS02010 (WP_263125250.1, 372 aa), N8I74_RS09780 (WP_263122820.1, 1358 aa), N8I74_RS12310 (WP_263123402.1, 818 aa)
- AcpP, Acyl carrier protein (COG0236): N8I74_RS02005 (WP_263125249.1, 86 aa), N8I74_RS03030 (WP_263125446.1, 86 aa), N8I74_RS03720 (WP_263125578.1, 3416 aa), N8I74_RS03730 (WP_263125580.1, 1194 aa), N8I74_RS03780 (WP_263125590.1, 5588 aa), N8I74_RS03785 (WP_263125591.1, 4966 aa), N8I74_RS03790 (WP_263125592.1, 4477 aa), N8I74_RS09030 (WP_263126562.1, 83 aa), N8I74_RS09780 (WP_263122820.1, 1358 aa), N8I74_RS09795 (WP_263122823.1, 94 aa), N8I74_RS16615 (WP_263126764.1, 79 aa)
